Organism: Homo sapiens
Evidence: text mining, prediction, high-throughput screens or automatic expansion of pathway diagrams; not curated as such by hand

Text-mined or predicted regulation:
Transcription factors without a cited paper, each regulates transcription of [this gene product]: BCL3, CTCFL [ENCODE-proximal]; CTCF [ENCODE-proximal, PAZAR, DoRothEA confidence D]; ETS1, FOXP1, SPI1, STAT1, TFAP2C, ZNF263 [PAZAR, DoRothEA confidence D]

Target: SNAPC5
Identifier: O75971
Protein name: snRNA-activating protein complex subunit 5